A KEGG organism pathway
Organism: Paracoccus tegillarcae (Prokaryotes > Bacteria > Alphaproteobacteria > Paracoccus)
Derived from the reference map by orthology, which does not show that the pathway is active here.

## Genes
* cysE (CUV01_12885): serine O-acetyltransferase [K00640; EC 2.3.1.30]
* CUV01_17190: serine acetyltransferase [K00640; EC 2.3.1.30]
* CUV01_07055: exopolysaccharide biosynthesis protein [K16566]
* CUV01_07040: glycosyltransferase family 2 protein [K16557; EC 2.4.-.-]
* CUV01_07030: glycosyl transferase [K16558; EC 2.-.-.-]
* CUV01_07035: glycosyltransferase [K16556; EC 2.4.-.-]

This pathway is Exopolysaccharide biosynthesis - Paracoccus tegillarcae.
KEGG pathway paro00543
Class: Metabolism > Glycan biosynthesis and metabolism

Extracellular polysaccharides or exopolysaccharides (EPS) are diverse macromolecules synthesized by microorganisms and secreted into the surrounding environment. Major parts of biofilms for bacterial communities are formed by exopolysaccharides, such as colonic acid, alginate, Psl polysaccharide, poly-N-acetyl-glucosamine and vibrio polysaccharide. Other examples of EPSs include amylovoran and stewartan in plant-pathogenic bacteria, as well as industrially used xanthan.
